Organism: Gossypium hirsutum
Source: MapMan bin assignment (PLAZA 5.0)

Genes assigned to this bin (4):
Gohir.A02G089200, Gohir.A10G151900, Gohir.D02G112100, Gohir.D10G114400

MapMan bin: Protein biosynthesis > ribosome biogenesis > small ribosomal subunit (SSU) > SSU processome > pre-40S ribosomal subunit nuclear assembly > UtpA module > assembly factor (UTP4/PCN)
Identifier: 17.1.3.2.1.2.1
Parent bin: Protein biosynthesis > ribosome biogenesis > small ribosomal subunit (SSU) > SSU processome > pre-40S ribosomal subunit nuclear assembly > UtpA module
